# C1h6orf120
Organism: Rattus norvegicus (translated from human by orthology)
Evidence: text mining, prediction, high-throughput screens or automatic expansion of pathway diagrams; not curated as such by hand
Identifier: Q6AY64
Protein name: UPF0669 protein C6orf120 homolog

Text-mined or predicted regulation:
Transcription factors without a cited paper, each regulates transcription of C1h6orf120: A6KC47, E2f4, Egr1, Ets1, Hnf4a, Tfap2c, Zfp263 [PAZAR, DoRothEA confidence D]